Tyrosine metabolism - Nocardia sp. CS682
KEGG pathway noz00350
Organism: Nocardia sp. CS682 (Prokaryotes > Bacteria > Actinomycetota > Nocardia)
Projected from a reference pathway through KEGG orthologs, so not all of it need apply to this organism.
Class: Metabolism > Amino acid metabolism

[Tyrosine degradation, tyrosine => homogentisate (module M00044, partly present)]
1) L-Tyrosine <=> 3-(4-Hydroxyphenyl)pyruvate. L-Tyrosine + 2-Oxoglutarate <=> 3-(4-Hydroxyphenyl)pyruvate + L-Glutamate (R00734, EC 2.6.1.1, 2.6.1.9). Catalysed by aspartate aminotransferase: DMB37_12825; histidinol-phosphate aminotransferase: DMB37_20015, hisC (DMB37_22025), DMB37_31560, DMB37_32795.
2) 3-(4-Hydroxyphenyl)pyruvate => Homogentisate. 3-(4-Hydroxyphenyl)pyruvate + Oxygen <=> Homogentisate + CO2 (R02521, EC 1.13.11.27). Catalysed by 4-hydroxyphenylpyruvate dioxygenase: hppD (DMB37_03880), hppD (DMB37_17020).
3) Homogentisate => 4-Maleylacetoacetate. Homogentisate + Oxygen <=> 4-Maleylacetoacetate (R02519, EC 1.13.11.5). Catalysed by homogentisate 1,2-dioxygenase: DMB37_18540.
4) 4-Maleylacetoacetate => 4-Fumarylacetoacetate. Reaction R03181. No gene is listed for this step.
5) 4-Fumarylacetoacetate => Acetoacetate + Fumarate. Acetoacetate + Fumarate <=> 4-Fumarylacetoacetate + H2O (R01364, EC 3.7.1.2). Catalysed by fumarylacetoacetase: fahA (DMB37_18545).

[Further reactions]
3,4-Dihydroxy-L-phenylalanine => Dopamine. 3,4-Dihydroxy-L-phenylalanine <=> Dopamine + CO2 (R02080, EC 4.1.1.28). Catalysed by aromatic-L-amino-acid/L-tryptophan decarboxylase: DMB37_09560.
L-Tyrosine => Tyramine. L-Tyrosine <=> Tyramine + CO2 (R00736, EC 4.1.1.28). Catalysed by aromatic-L-amino-acid/L-tryptophan decarboxylase: DMB37_09560.
Tyramine => 4-Hydroxyphenylacetaldehyde. Tyramine + H2O + Oxygen <=> 4-Hydroxyphenylacetaldehyde + Ammonia + Hydrogen peroxide (R02382, EC 1.4.3.21, 1.4.3.4). Catalysed by monoamine oxidase: DMB37_08455, DMB37_27810, DMB37_28565, DMB37_35965, DMB37_36910; primary-amine oxidase: DMB37_28100.
Maleylpyruvate <=> 3-Fumarylpyruvate (R03868, EC 5.2.1.4). Catalysed by maleylpyruvate isomerase: DMB37_22060.
4-Hydroxyphenylacetate => 3,4-Dihydroxyphenylacetate. 4-Hydroxyphenylacetate + Oxygen + NADH + H+ <=> 3,4-Dihydroxyphenylacetate + NAD+ + H2O (R02698, EC 1.14.14.9). Catalysed by 4-hydroxyphenylacetate 3-monooxygenase: DMB37_02710.
L-Tyrosine => 3,4-Dihydroxy-L-phenylalanine. L-Tyrosine + Hydrogen peroxide <=> 3,4-Dihydroxy-L-phenylalanine + H2O (R12611, EC 1.11.2.6). Catalysed by L-tyrosine peroxygenase: DMB37_35910.
Succinate semialdehyde => Succinate. Succinate semialdehyde + NAD+ + H2O <=> Succinate + NADH + H+ (R00713, EC 1.2.1.16). Catalysed by succinate-semialdehyde dehydrogenase / glutarate-semialdehyde dehydrogenase: gabD2 (DMB37_00310), DMB37_01115, gabD2 (DMB37_06220), DMB37_16505, DMB37_25045, DMB37_34590.
Succinate semialdehyde => Succinate. Succinate semialdehyde + NADP+ + H2O <=> Succinate + NADPH + H+ (R00714, EC 1.2.1.16, 1.2.1.79). Catalysed by succinate-semialdehyde dehydrogenase / glutarate-semialdehyde dehydrogenase: gabD2, DMB37_01115, DMB37_16505, DMB37_25045, DMB37_34590.
Dopamine => 3,4-Dihydroxyphenylacetaldehyde. Dopamine + H2O + Oxygen <=> 3,4-Dihydroxyphenylacetaldehyde + Ammonia + Hydrogen peroxide (R04300, EC 1.4.3.21, 1.4.3.4). Catalysed by monoamine oxidase: DMB37_08455, DMB37_27810, DMB37_28565, DMB37_35965, DMB37_36910; primary-amine oxidase: DMB37_28100.
3-Methoxytyramine => 3-Methoxy-4-hydroxyphenylacetaldehyde. 3-Methoxytyramine + H2O + Oxygen <=> 3-Methoxy-4-hydroxyphenylacetaldehyde + Hydrogen peroxide + Ammonia (R04890, EC 1.4.3.4). Catalysed by monoamine oxidase: DMB37_08455, DMB37_27810, DMB37_28565, DMB37_35965, DMB37_36910.
L-Noradrenaline => 3,4-Dihydroxymandelaldehyde. L-Noradrenaline + H2O + Oxygen <=> 3,4-Dihydroxymandelaldehyde + Ammonia + Hydrogen peroxide (R02532, EC 1.4.3.4). Catalysed by monoamine oxidase: DMB37_08455, DMB37_27810, DMB37_28565, DMB37_35965, DMB37_36910.
L-Normetanephrine => 3-Methoxy-4-hydroxyphenylglycolaldehyde. L-Normetanephrine + H2O + Oxygen <=> 3-Methoxy-4-hydroxyphenylglycolaldehyde + Ammonia + Hydrogen peroxide (R04893, EC 1.4.3.4). Catalysed by monoamine oxidase: DMB37_08455, DMB37_27810, DMB37_28565, DMB37_35965, DMB37_36910.
L-Adrenaline => 3,4-Dihydroxymandelaldehyde. L-Adrenaline + H2O + Oxygen <=> 3,4-Dihydroxymandelaldehyde + Methylamine + Hydrogen peroxide (R02919, EC 1.4.3.4). Catalysed by monoamine oxidase: DMB37_08455, DMB37_27810, DMB37_28565, DMB37_35965, DMB37_36910.
L-Metanephrine => 3-Methoxy-4-hydroxyphenylglycolaldehyde. L-Metanephrine + H2O + Oxygen <=> 3-Methoxy-4-hydroxyphenylglycolaldehyde + Hydrogen peroxide + Methylamine (R04894, EC 1.4.3.4). Catalysed by monoamine oxidase: DMB37_08455, DMB37_27810, DMB37_28565, DMB37_35965, DMB37_36910.
3-Hydroxyphenylacetate => 3,4-Dihydroxyphenylacetate. 3-Hydroxyphenylacetate + Oxygen + NADH + H+ <=> 3,4-Dihydroxyphenylacetate + NAD+ + H2O (R03299, EC 1.14.14.9). Catalysed by 4-hydroxyphenylacetate 3-monooxygenase: DMB37_02710.
3,4-Dihydroxyphenylethyleneglycol <=> 3,4-Dihydroxymandelaldehyde. 3,4-Dihydroxyphenylethyleneglycol + NAD+ <=> 3,4-Dihydroxymandelaldehyde + NADH + H+ (R04880, EC 1.1.1.1). Catalysed by S-(hydroxymethyl)glutathione dehydrogenase / alcohol dehydrogenase: DMB37_31245; alcohol dehydrogenase, propanol-preferring: DMB37_13060, DMB37_35865, DMB37_39305.

[Other genes on the map]
DMB37_38505: amino acid oxidase [K29126; EC 1.4.3.11]
